Root structure development

Organism: Chlamydomonas reinhardtii
Source: Plant Reactome R-CRE-9640032; GO: root development (GO:0048364)

Inferred computationally, by protein orthology, from the curated rice pathway; names of forms and residue numbers follow that pathway's proteins.

Part of: Vegetative structure development
Contains the pathways:
- Development of root hair
- Primary root development
- Root elongation

Participating genes (sub-pathways included) (6): CHLRE_02g141250v5, CHLRE_03g178600v5, CHLRE_10g466350v5, CHLRE_13g563733v5, CHLRE_13g579734v5, CHLRE_14g614100v5